A KEGG organism pathway
Organism: Actinoalloteichus fjordicus (Prokaryotes > Bacteria > Actinomycetota > Actinoalloteichus)
Genes are placed on KEGG's reference pathway by orthology. The organism may not use every step.

## Genes
UA74_20400: DNA polymerase III epsilon subunit-like 3'-5' exonuclease [K02342; EC 2.7.7.7]
UA74_23920: Exonuclease [K02342; EC 2.7.7.7]
UA74_24895: exonuclease, DNA polymerase III, epsilon subunit family [K02342; EC 2.7.7.7]
UA74_01480: DNA-directed DNA polymerase III PolC [K02337; EC 2.7.7.7]
UA74_01020: DNA polymerase III, tau subunit [K02343; EC 2.7.7.7]
UA74_01460: DNA polymerase III, delta' subunit [K02341; EC 2.7.7.7]
UA74_08295: DNA polymerase III, delta subunit [K02340; EC 2.7.7.7]
UA74_00010: DNA polymerase III, beta subunit [K02338; EC 2.7.7.7]
UA74_01240: DNA polymerase III, beta subunit [K02338; EC 2.7.7.7]
UA74_30025: replicative DNA helicase [K02314; EC 5.6.2.3]
UA74_24350: DNA primase, catalytic core [K02316; EC 2.7.7.101]
UA74_07855: single stranded DNA-binding protein [K03111]
UA74_30010: single stranded DNA-binding protein [K03111]
UA74_21740: ribonuclease HI [K03469; EC 3.1.26.4]
UA74_25255: fructose-2,6-bisphosphatase [K22316; EC 3.1.26.4, 3.1.3.73]
UA74_08855: RNase HII [K03470; EC 3.1.26.4]
UA74_10635: DNA polymerase I [K02335; EC 2.7.7.7]
UA74_26085: DNA ligase, NAD-dependent [K01972; EC 6.5.1.2]

This pathway is DNA replication - Actinoalloteichus fjordicus.
KEGG pathway acad03030
Class: Genetic Information Processing > Replication and repair

A complex network of interacting proteins and enzymes is required for DNA replication. Generally, DNA replication follows a multistep enzymatic pathway. At the DNA replication fork, a DNA helicase (DnaB or MCM complex) precedes the DNA synthetic machinery and unwinds the duplex parental DNA in cooperation with the SSB or RPA. On the leading strand, replication occurs continuously in a 5 to 3 direction, whereas on the lagging strand, DNA replication occurs discontinuously by synthesis and joining of short Okazaki fragments. In prokaryotes, the leading strand replication apparatus consists of a DNA polymerase (pol III core), a sliding clamp (beta), and a clamp loader (gamma delta complex). The DNA primase (DnaG) is needed to form RNA primers. Normally, during replication of the lagging-strand DNA template, an RNA primer is removed either by an RNase H or by the 5 to 3 exonuclease activity of DNA pol I, and the DNA ligase joins the Okazaki fragments. In eukaryotes, three DNA polymerases (alpha, delta, and epsilon) have been identified. DNA primase forms a permanent complex with DNA polymerase alpha. PCNA and RFC function as a clamp and a clamp loader. FEN 1 and RNase H1 remove the RNA from the Okazaki fragments and DNA ligase I joins the DNA.
